One subsystem of AGORA2 Klebsiella oxytoca MGH88, a genome-scale metabolic model of Klebsiella oxytoca MGH88, version 2.01: 9 reactions and 9 genes.
Reactions are grouped by the subsystem they have in other AGORA2 strains.

1. 4-amino-5-hydroxymethyl-2-methylpyrimidine synthetase
   5-amino-1-(5-phospho-D-ribosyl)imidazole + Water → 4-Amino-5-hydroxymethyl-2-methylpyrimidine + glycolaldehyde + 0.5 O2 + hydrogenphosphate  (cytoplasm)
   Genes: Klebsiella_oxytoca_MGH88__.RAST.CDS.1999
   MetaNetX MNXR80464

2. hydroxymethylpyrimidine kinase (ATP), EC 2.7.1.49
   4-Amino-5-hydroxymethyl-2-methylpyrimidine + ATP → 4-Amino-2-methyl-5-phosphomethylpyrimidine + ADP + proton  (cytoplasm)
   Genes: Klebsiella_oxytoca_MGH88__.RAST.CDS.5498
   MetaNetX MNXR2985

3. phosphomethylpyrimidine kinase, EC 2.7.4.7
   4-Amino-2-methyl-5-phosphomethylpyrimidine + ATP → 2-Methyl-4-amino-5-hydroxymethylpyrimidine diphosphate + ADP  (cytoplasm)
   Genes: Klebsiella_oxytoca_MGH88__.RAST.CDS.5498
   MetaNetX MNXR69768

4. thiamine-phosphate diphosphorylase, EC 2.5.1.3
   2-Methyl-4-amino-5-hydroxymethylpyrimidine diphosphate + 4-Methyl-5-(2-phosphoethyl)-thiazole + proton → Diphosphate + Thiamin monophosphate  (cytoplasm)
   Genes: Klebsiella_oxytoca_MGH88__.RAST.CDS.1998
   MetaNetX MNXR55960

5. thiamine-phosphate kinase, EC 2.7.4.16
   ATP + Thiamin monophosphate → ADP + Thiamine diphosphate  (cytoplasm)
   Genes: Klebsiella_oxytoca_MGH88__.RAST.CDS.2978

6. 4-amino-2-methyl-5-phosphomethylpyrimidine synthetase
   5-amino-1-(5-phospho-D-ribosyl)imidazole + Water + Nicotinamide adenine dinucleotide → 4-Amino-2-methyl-5-phosphomethylpyrimidine + 2 Formate + 3 proton + Nicotinamide adenine dinucleotide - reduced  (cytoplasm)
   MetaNetX MNXR68362

7. hydroxyethylthiazole kinase, EC 2.7.1.50
   4-Methyl-5-(2-hydroxyethyl)-thiazole + ATP → 4-Methyl-5-(2-phosphoethyl)-thiazole + ADP + proton  (cytoplasm)
   Genes: Klebsiella_oxytoca_MGH88__.RAST.CDS.5499
   MetaNetX MNXR2946

8. thiazole phosphate synthesis
   ATP + L-cysteine + 1-deoxy-D-xylulose 5-phosphate + L-tyrosine → 4-Hydroxy-benzyl alcohol + 4-Methyl-5-(2-phosphoethyl)-thiazole + L-alanine + AMP + Carbon dioxide + Water + proton + Diphosphate  (cytoplasm)
   Genes: Klebsiella_oxytoca_MGH88__.RAST.CDS.1995 and unknown gene and Klebsiella_oxytoca_MGH88__.RAST.CDS.1997 and Klebsiella_oxytoca_MGH88__.RAST.CDS.1996 and unknown genes
   MetaNetX MNXR69971

9. thiamine kinase, EC 2.7.1.89
   ATP + Thiamin → ADP + proton + Thiamin monophosphate  (cytoplasm)
   Genes: Klebsiella_oxytoca_MGH88__.RAST.CDS.3988

Genes: Klebsiella_oxytoca_MGH88__.RAST.CDS.1999, Klebsiella_oxytoca_MGH88__.RAST.CDS.5499, Klebsiella_oxytoca_MGH88__.RAST.CDS.5498, Klebsiella_oxytoca_MGH88__.RAST.CDS.1995, Klebsiella_oxytoca_MGH88__.RAST.CDS.1997, Klebsiella_oxytoca_MGH88__.RAST.CDS.1996, Klebsiella_oxytoca_MGH88__.RAST.CDS.3988, Klebsiella_oxytoca_MGH88__.RAST.CDS.2978, Klebsiella_oxytoca_MGH88__.RAST.CDS.1998

Subsystem: Thiamine metabolism